Organism: Spirosoma rhododendri. Proteins placed by automatic annotation (unreviewed entries).

Sub-pathway: 2-hydroxy-3-oxobutyl phosphate from D-ribulose 5-phosphate
Step 1 of 1: 3,4-dihydroxy-2-butanone-4-phosphate synthase (EC 4.1.99.12); GTP cyclohydrolase II (EC 3.5.4.25). Genes: ribBA (HH216_06215, A0A7L5DI67)
  D-ribulose 5-phosphate = (2S)-2-hydroxy-3-oxobutyl phosphate + formate + H(+) [RHEA:18457]
  GTP + 4 H2O = 2,5-diamino-6-hydroxy-4-(5-phosphoribosylamino)-pyrimidine + formate + 2 phosphate + 3 H(+) [RHEA:23704]

Sub-pathway: 5-amino-6-(D-ribitylamino)uracil from GTP
Step 2 of 4: diaminohydroxyphosphoribosylaminopyrimidine deaminase (EC 3.5.4.26); 5-amino-6-(5-phosphoribosylamino)uracil reductase (EC 1.1.1.193). Genes: ribD (HH216_12275, A0A7L5DXI6)
  2,5-diamino-6-hydroxy-4-(5-phosphoribosylamino)-pyrimidine + H2O + H(+) = 5-amino-6-(5-phospho-D-ribosylamino)uracil + NH4(+) [RHEA:21868]
  5-amino-6-(5-phospho-D-ribitylamino)uracil + NADP(+) = 5-amino-6-(5-phospho-D-ribosylamino)uracil + NADPH + H(+) [RHEA:17845]

Sub-pathway: riboflavin from 2-hydroxy-3-oxobutyl phosphate and 5-amino-6-(D-ribitylamino)uracil
Step 1 of 2: 6,7-dimethyl-8-ribityllumazine synthase (EC 2.5.1.78). Genes: ribH (HH216_05885, A0A7L5DKH2)
  (2S)-2-hydroxy-3-oxobutyl phosphate + 5-amino-6-(D-ribitylamino)uracil = 6,7-dimethyl-8-(1-D-ribityl)lumazine + phosphate + 2 H2O + H(+) [RHEA:26152]

Pathway: riboflavin biosynthesis (cofactor biosynthesis) in Spirosoma rhododendri.
